One subsystem of Gut microbiome atlas model msp_1332, a genome-scale metabolic model of unclassified Christensenellaceae-Catabacteriaceae (metagenomic species pangenome msp_1332): 3 reactions.
The model file names no subsystems; reactions are grouped by the subsystem or pathway that their identifiers have in BiGG, VMH, KEGG or MetaCyc, so a group may be only a fragment of its pathway.

1. rxn07681, EC 2.3.1.16
   CoA + 3-Oxo-OPC8-CoA -> Acetyl-CoA + OPC6-CoA  (cytosol)

2. rxn07685, EC 2.3.1.16
   CoA + 3-Oxo-OPC6-CoA -> Acetyl-CoA + OPC4-CoA  (cytosol)

3. rxn07689, EC 2.3.1.16
   CoA + 3-Oxo-OPC4-CoA -> Acetyl-CoA + (+)-7-Isojasmonic acid CoA  (cytosol)

Subsystem: alpha-Linolenic acid metabolism